GDP-L-fucose biosynthesis via de novo pathway in Marinomonas spartinae

Class: Nucleotide-sugar biosynthesis. Proteins placed by automatic annotation (unreviewed entries).

Sub-pathway: GDP-L-fucose from GDP-alpha-D-mannose
Step 2 of 2: GDP-L-fucose synthase (EC 1.1.1.271). Genes: fcl (MSP8886_00785, A0A1A8T500)
  GDP-beta-L-fucose + NADP(+) = GDP-4-dehydro-alpha-D-rhamnose + NADPH + H(+) [RHEA:18885]
